L-methionine biosynthesis via de novo pathway in Geobacillus zalihae

Class: Amino-acid biosynthesis. Proteins placed by automatic annotation (unreviewed entries).

Sub-pathway: L-homoserine from L-aspartate
Step 1 of 3: aspartate kinase (EC 2.7.2.4). Genes: dapG (IC807_01985, A0A1V9CG22), IC807_12045 (A0A7H1RSC5)
  L-aspartate + ATP = 4-phospho-L-aspartate + ADP [RHEA:23776]
Step 2 of 3: aspartate-semialdehyde dehydrogenase (EC 1.2.1.11). Genes: asd (IC807_01980, A0A7H1RW53)
  L-aspartate 4-semialdehyde + phosphate + NADP(+) = 4-phospho-L-aspartate + NADPH + H(+) [RHEA:24284]
Step 3 of 3: homoserine dehydrogenase (EC 1.1.1.3). Genes: IC807_10965 (A0A7H1SHW2)
  L-homoserine + NADP(+) = L-aspartate 4-semialdehyde + NADPH + H(+) [RHEA:15761]

Sub-pathway: L-methionine from L-homocysteine (MetE route)
Step 1 of 1: 5-methyltetrahydropteroyltriglutamate--homocysteine S-methyltransferase (EC 2.1.1.14). Genes: metE (IC807_14580, A0A7H1RTK1)
  5-methyltetrahydropteroyltri-L-glutamate + L-homocysteine = tetrahydropteroyltri-L-glutamate + L-methionine [RHEA:21196]

Sub-pathway: L-methionine from L-homocysteine (MetH route)
Step 1 of 1: methionine synthase (EC 2.1.1.13). Genes: metH (IC807_17210, A0A7H1RUT2)
  (6S)-5-methyl-5,6,7,8-tetrahydrofolate + L-homocysteine = (6S)-5,6,7,8-tetrahydrofolate + L-methionine [RHEA:11172]

Sub-pathway: O-acetyl-L-homoserine from L-homoserine
Step 1 of 1: homoserine O-acetyltransferase (EC 2.3.1.31). Genes: metA (IC807_05100, A0A7H1RXM3)
  L-homoserine + acetyl-CoA = O-acetyl-L-homoserine + CoA [RHEA:13701]
